Organism: Nitrosospira briensis. Proteins placed by automatic annotation (unreviewed entries).

Sub-pathway: XMP from IMP
Step 1 of 1: IMP dehydrogenase (EC 1.1.1.205). Genes: guaB (SAMN05216386_0386, A0A1I4XZ37)
  IMP + NAD(+) + H2O = XMP + NADH + H(+) [RHEA:11708]

Pathway: XMP biosynthesis via de novo pathway (purine metabolism) in Nitrosospira briensis.
